One subsystem of EMBL GEMs Bacillus vireti DSM 15602, a genome-scale metabolic model of Bacillus vireti DSM 15602: 8 reactions and 9 genes.
The model file names no subsystems; reactions are grouped by the subsystem or pathway that their identifiers have in BiGG, VMH, KEGG or MetaCyc, so a group may be only a fragment of its pathway.

1. Alanine racemase, EC 5.1.1.1
   L-Alanine ⇌ D-Alanine  (cytosol)
   Genes: WP_024030951.1

2. L-alanine transaminase, EC 2.6.1.2
   2-Oxoglutarate + L-Alanine ⇌ L-Glutamate + Pyruvate  (cytosol)
   Genes: WP_024028555.1

3. Aspartate transaminase, EC 2.6.1.1
   2-Oxoglutarate + L-Aspartate ⇌ L-Glutamate + Oxaloacetate  (cytosol)
   Genes: WP_024031239.1 or WP_034724901.1

4. E L-alanine-alpha-keto acid aminotransferase, EC 2.6.1.12
   L-Alanine + Oxaloacetate ⇌ L-Aspartate + Pyruvate  (cytosol)
   Genes: WP_024029333.1

5. Asparagine synthase (glutamine-hydrolysing), EC 6.3.5.4
   L-Aspartate + ATP + L-Glutamine + H2O → AMP + L-Asparagine + L-Glutamate + H+ + Diphosphate  (cytosol)
   Genes: WP_024030148.1

6. L-asparaginase, EC 3.5.1.38
   L-Asparagine + H2O → L-Aspartate + Ammonium  (cytosol)
   Genes: WP_024030312.1

7. L-aspartate oxidase, EC 1.4.3.2
   L-Aspartate + H2O + O2 → Hydrogen peroxide + Ammonium + Oxaloacetate  (cytosol)
   Genes: WP_034725421.1

8. L-aspartase, EC 4.3.1.1
   L-Aspartate → Fumarate + Ammonium  (cytosol)
   Genes: WP_024030005.1

Subsystem: Alanine and Aspartate Metabolism